Regulon: Aco011895 targets
Species: Ananas comosus
Database: PlantRegMap
Method: promoter scan with the factor's binding motif, no further support

Genes with the motif in their promoter (335):
Aco000288, Aco000379, Aco000436, Aco000488, Aco000569, Aco000659, Aco000680, Aco000878, Aco001005, Aco001111, Aco001160, Aco001175, Aco001194, Aco001195, Aco001236, Aco001256, Aco001345, Aco001470, Aco001475, Aco001748, Aco001798, Aco001824, Aco001993, Aco002016, Aco002129,
Aco002138, Aco002268, Aco002352, Aco002505, Aco002555, Aco002576, Aco002717, Aco002780, Aco002814, Aco002906, Aco003045, Aco003064, Aco003150, Aco003192, Aco003203, Aco003240, Aco003315, Aco003558, Aco003564, Aco003685, Aco003709, Aco003810, Aco003904, Aco003988, Aco004196,
Aco004278, Aco004364, Aco004387, Aco004394, Aco004480, Aco004488, Aco004492, Aco004493, Aco004602, Aco004630, Aco004680, Aco004688, Aco004845, Aco004847, Aco004955, Aco004996, Aco005190, Aco005286, Aco005777, Aco005796, Aco005844, Aco005900, Aco005902, Aco005910, Aco006054,
Aco006064, Aco006137, Aco006163, Aco006253, Aco006363, Aco006364, Aco006657, Aco006826, Aco007045, Aco007343, Aco007430, Aco007590, Aco007635, Aco007663, Aco007692, Aco007694, Aco007725, Aco007871, Aco008046, Aco008098, Aco008168, Aco008186, Aco008430, Aco008579, Aco009136,
Aco009342, Aco009369, Aco009458, Aco009482, Aco009488, Aco009606, Aco009657, Aco009816, Aco009874, Aco009875, Aco009976, Aco010152, Aco010153, Aco010172, Aco010187, Aco010255, Aco010256, Aco010280, Aco010481, Aco010694, Aco010945, Aco011032, Aco011058, Aco011167, Aco011317,
Aco011350, Aco011619, Aco011690, Aco011870, Aco011888, Aco011890, Aco011915, Aco012041, Aco012156, Aco012436, Aco012531, Aco012624, Aco012761, Aco012779, Aco012834, Aco012880, Aco013063, Aco013268, Aco013407, Aco013539, Aco013544, Aco013545, Aco013634, Aco013784, Aco013785,
Aco013816, Aco013818, Aco013840, Aco014007, Aco014010, Aco014044, Aco014096, Aco014098, Aco014176, Aco014178, Aco014218, Aco014252, Aco014301, Aco014304, Aco014437, Aco014579, Aco014640, Aco014661, Aco014925, Aco014974, Aco015083, Aco015104, Aco015152, Aco015174, Aco015192,
Aco015313, Aco015417, Aco015549, Aco015571, Aco015705, Aco015894, Aco015903, Aco015932, Aco016064, Aco016228, Aco016252, Aco016408, Aco016561, Aco016696, Aco016716, Aco016720, Aco016736, Aco016857, Aco017167, Aco017317, Aco017718, Aco017877, Aco017880, Aco017899, Aco017987,
Aco017988, Aco018024, Aco018062, Aco018213, Aco018229, Aco018312, Aco018346, Aco018364, Aco018531, Aco018584, Aco018650, Aco018663, Aco018894, Aco018965, Aco019002, Aco019301, Aco019318, Aco019366, Aco019554, Aco019643, Aco019649, Aco019741, Aco019757, Aco019863, Aco019864,
Aco019871, Aco019879, Aco019881, Aco019916, Aco020071, Aco020406, Aco020495, Aco020614, Aco020641, Aco020827, Aco020986, Aco021094, Aco021125, Aco021377, Aco021380, Aco021442, Aco021766, Aco021797, Aco021856, Aco021879, Aco022227, Aco022395, Aco022614, Aco022635, Aco022661,
Aco022666, Aco023531, Aco023563, Aco023666, Aco023734, Aco023948, Aco023981, Aco024037, Aco024040, Aco024065, Aco024103, Aco024246, Aco024366, Aco024476, Aco024544, Aco024567, Aco024582, Aco024595, Aco024714, Aco024723, Aco024738, Aco024861, Aco024974, Aco025026, Aco025104,
Aco025200, Aco025375, Aco025497, Aco025848, Aco026082, Aco026191, Aco026276, Aco026402, Aco026795, Aco026831, Aco026903, Aco027002, Aco027030, Aco027097, Aco027206, Aco027209, Aco027259, Aco027642, Aco027722, Aco027724, Aco027869, Aco027900, Aco028094, Aco028169, Aco028272,
Aco028406, Aco028568, Aco028589, Aco028597, Aco028698, Aco028765, Aco028799, Aco028972, Aco029097, Aco029100, Aco029249, Aco029330, Aco029342, Aco029397, Aco029479, Aco029616, Aco029648, Aco029836, Aco029952, Aco030176, Aco030207, Aco030357, Aco030493, Aco030604, Aco030693,
Aco030874, Aco030916, Aco031073, Aco031084, Aco031126, Aco031487, Aco031545, Aco031723, Aco031735, Aco031773
